One subsystem of Chlorella Ohadii GEM (fayazsoleymani/c_ohadii_GEM), a genome-scale metabolic model of Chlorella ohadii: 8 reactions and 16 genes.
The model file names no subsystems; reactions are grouped by the subsystem or pathway that their identifiers have in BiGG, VMH, KEGG or MetaCyc, so a group may be only a fragment of its pathway.

1. phosphoglycerate kinase;3-phosphoglycerate kinase, EC 2.7.2.3
   ATP + 3-phospho-D-glycerate -> 3-phospho-D-glyceroyl phosphate + ADP  (chloroplast)
   Genes: KAI7844575.1 or KAI7841103.1

2. 6-phosphogluconolactonase, EC 3.1.1.31
   H2O [chloroplast] + 6-phospho D-glucono-1,5-lactone [chloroplast] + 1.15493e-05 prot_KAI7841107.1 [0] -> H+ [chloroplast] + D-gluconate 6-phosphate [chloroplast]
   Genes: KAI7837306.1

3. D-lactate dehydrogenase, EC 1.1.1.28
   NADH [cytoplasm] + H+ [cytoplasm] + pyruvate [cytoplasm] -> pmet_DLACTDEHYDROGNAD-RXN [0]
   Genes: KAI7837215.1 or KAI7837592.1 or KAI7839859.1

4. ribulose-phosphate 3-epimerase;ribulose phosphate 3-epimerase;pentose-5-phosphate 3-epimerase, EC 5.1.3.1
   D-xylulose 5-phosphate -> D-ribulose 5-phosphate  (chloroplast)
   Genes: KAI7843112.1 and KAI7845266.1

5. glyceraldehyde-3-phosphate dehydrogenase;NAD-dependent glyceraldehyde-3-phosphate dehydrogenase;glyceraldehyde 3-phosphate dehydrogenase;NAD+-dependent glyceraldehyde-3-phosphate dehydrogenase, EC 1.2.1.12
   3-phospho-D-glyceroyl phosphate + NADH + H+ -> NAD+ + phosphate + D-glyceraldehyde 3-phosphate  (cytoplasm)
   Genes: KAI7835402.1 or KAI7839438.1 or KAI7837751.1 or KAI7835403.1

6. phosphoglycerate enolase;phosphopyruvate hydratase, EC 4.2.1.11
   phosphoenolpyruvate + H2O -> 2-phospho-D-glycerate  (cytoplasm)
   Genes: KAI7836164.1

7. acylating aldehyde dehydrogenase;acetaldehyde dehydrogenase;acetaldehyde dehydrogenase (acetylating);acetaldehyde dehydrogenase (acylating), EC 1.2.1.10
   coenzyme A [cytoplasm] + NAD+ [cytoplasm] + ACETALD [cytoplasm] + 6.35255e-06 prot_KAI7840714.1 [0] -> acetyl-CoA [cytoplasm] + NADH [cytoplasm] + H+ [cytoplasm]
   Genes: KAI7843832.1 Closed in the default model.

8. glucose-6-phosphate isomerase;phosphoglucose isomerase;phosphohexose isomerase;glucose 6-phosphate isomerase;Glucose-6-phosphate isomerase, EC 5.3.1.9
   D-glucopyranose-6-phosphate [cytoplasm] -> pmet_PGLUCISOM-RXN [0]
   Genes: KAI7835527.1 and KAI7837397.1 Closed in the default model.

Genes: KAI7844575.1, KAI7841103.1, KAI7837306.1, KAI7837215.1, KAI7837592.1, KAI7839859.1, KAI7843112.1, KAI7845266.1, KAI7835402.1, KAI7839438.1, KAI7837751.1, KAI7835403.1, KAI7836164.1, KAI7843832.1, KAI7835527.1, KAI7837397.1

Subsystem: heterolactic fermentation